MapMan bin: Protein homeostasis > ubiquitin-proteasome system > ubiquitin-fold protein conjugation > ubiquitin conjugation (ubiquitylation) > ubiquitin-ligase E3 activities > RING-domain E3 ligase activities > RING-H2-class ligase activities > ubiquitin protein ligase (BRH)
Species: Trochodendron aralioides
Database: MapMan bin assignment (PLAZA 5.0)
Identifier: 19.2.2.1.4.3.3.8
Parent bin: Protein homeostasis > ubiquitin-proteasome system > ubiquitin-fold protein conjugation > ubiquitin conjugation (ubiquitylation) > ubiquitin-ligase E3 activities > RING-domain E3 ligase activities > RING-H2-class ligase activities

Genes assigned to this bin (7):
- TAR335G0001
- TAR335G0002
- TAR383G0660
- TAR625G0106
- TAR625G1423
- TAR629G1541
- TAR636G0892
